# Vesicle trafficking > post-Golgi trafficking > vesicle tethering > RAB-GTPase activities > C-class RAB GTPase

Organism: Digitaria exilis
Source: MapMan bin assignment (PLAZA 5.0)

Genes assigned to this bin (1):
- Dexi9B01G0046570

Identifier: 22.3.4.1.3
Parent bin: Vesicle trafficking > post-Golgi trafficking > vesicle tethering > RAB-GTPase activities
